Phytohormone action > signalling peptides > NCRP (non-cysteine-rich-peptide) category > phytosulfokine activity > pythosulfokine precursor polypeptide (PSK)
Davidia involucrata, MapMan bin assignment (PLAZA 5.0)

Identifier: 11.10.1.2.1
Parent bin: Phytohormone action > signalling peptides > NCRP (non-cysteine-rich-peptide) category > phytosulfokine activity

Genes assigned to this bin (10):
- Dinv16070
- Dinv21253
- Dinv16575
- Dinv26955
- Dinv44936
- Dinv09540
- Dinv29425
- Dinv23040
- Dinv19830
- Dinv15557
